(S)-allantoin degradation in Vigna radiata var. radiata

Class: Nitrogen metabolism. Proteins placed by automatic annotation (unreviewed entries).

Sub-pathway: allantoate from (S)-allantoin
Step 1 of 1: allantoinase (EC 3.5.2.5). Genes: LOC106776280 (A0A1S3VLS5)
  (S)-allantoin + H2O = allantoate + H(+) [RHEA:17029]
